Valine, leucine, and isoleucine metabolism in Andreprevotia chitinilytica DSM 18519
Subsystem of EMBL GEMs Andreprevotia chitinilytica DSM 18519, a genome-scale metabolic model of Andreprevotia chitinilytica DSM 18519. It holds 15 reactions and 12 genes.
The model file names no subsystems; reactions are grouped by the subsystem or pathway that their identifiers have in BiGG, VMH, KEGG or MetaCyc, so a group may be only a fragment of its pathway.

reaction | equation | compartment | EC | gene rule | PMID
ACLS: Acetolactate synthase | H+ + 2 Pyruvate -> (S)-2-Acetolactate + CO2 | cytosol | 2.2.1.6 | WP_035055832.1 and WP_035056018.1 | -
KARA1: Ketol-acid reductoisomerase (2,3-dihydroxy-3-methylbutanoate) | (R)-2,3-Dihydroxy-3-methylbutanoate + NADP+ <-> (S)-2-Acetolactate + H+ + NADPH | cytosol | 1.1.1.86 | WP_035055831.1 | -
DHAD1: Dihydroxy-acid dehydratase (2,3-dihydroxy-3-methylbutanoate) | (R)-2,3-Dihydroxy-3-methylbutanoate -> 3-Methyl-2-oxobutanoate + H2O | cytosol | 4.2.1.9 | WP_035051420.1 or WP_035059898.1 | -
IPPS: 2-isopropylmalate synthase | 3-Methyl-2-oxobutanoate + Acetyl-CoA + H2O -> 3-Carboxy-3-hydroxy-4-methylpentanoate + CoA + H+ | cytosol | 2.3.3.13 | WP_035051997.1 or WP_035058125.1 | -
IPPMIb: 2-isopropylmalate hydratase | 2-Isopropylmaleate + H2O <-> 3-Carboxy-3-hydroxy-4-methylpentanoate | cytosol | 4.2.1.33 | WP_035055546.1 and WP_035055549.1 | -
VALTA: Valine transaminase | 2-Oxoglutarate + L-Valine <-> 3-Methyl-2-oxobutanoate + L-Glutamate | cytosol | 2.6.1.6 | WP_035053042.1 | -
ILETA: Isoleucine transaminase | 2-Oxoglutarate + L-Isoleucine <-> (S)-3-Methyl-2-oxopentanoate + L-Glutamate | cytosol | 2.6.1.42 | WP_035053042.1 | -
LEUTAi: Leucine transaminase (irreversible) | 4-Methyl-2-oxopentanoate + L-Glutamate -> 2-Oxoglutarate + L-Leucine | cytosol | 2.6.1.67 | WP_035053042.1 | -
IPMD: 3-isopropylmalate dehydrogenase | 3-Carboxy-2-hydroxy-4-methylpentanoate + NAD+ -> 3-Carboxy-4-methyl-2-oxopentanoate + H+ + NADH | cytosol | 1.1.1.85 | WP_035055552.1 | -
OMCDC: 2-Oxo-4-methyl-3-carboxypentanoate decarboxylation | 3-Carboxy-4-methyl-2-oxopentanoate + H+ -> 4-Methyl-2-oxopentanoate + CO2 | cytosol | 1.1.1.85 | none (spontaneous) | -
IPPMIa: 3-isopropylmalate dehydratase | 3-Carboxy-2-hydroxy-4-methylpentanoate <-> 2-Isopropylmaleate + H2O | cytosol | 4.2.1.33 | WP_035055546.1 and WP_035055549.1 | -
THRD_L: L-threonine deaminase | L-Threonine -> 2-Oxobutanoate + Ammonium | cytosol | 4.3.1.19 | WP_035054671.1 | -
ACHBS: 2-aceto-2-hydroxybutanoate synthase | 2-Oxobutanoate + H+ + Pyruvate -> (S)-2-Aceto-2-hydroxybutanoate + CO2 | cytosol | 2.2.1.6 | WP_035055832.1 and WP_035056018.1 | -
KARA2: Ketol-acid reductoisomerase (2-Acetolactate) | (S)-2-Aceto-2-hydroxybutanoate + H+ + NADPH <-> (R)-2,3-Dihydroxy-3-methylpentanoate + NADP+ | cytosol | 1.1.1.86 | WP_035055831.1 | -
DHAD2: Dihydroxy-acid dehydratase (2,3-dihydroxy-3-methylpentanoate) | (R)-2,3-Dihydroxy-3-methylpentanoate -> (S)-3-Methyl-2-oxopentanoate + H2O | cytosol | 4.2.1.9 | WP_035051420.1 or WP_035059898.1 | -

Genes: WP_035055832.1, WP_035056018.1, WP_035051420.1, WP_035059898.1, WP_035053042.1, WP_035055552.1, WP_035055546.1, WP_035055549.1, WP_035051997.1, WP_035058125.1, WP_035055831.1, WP_035054671.1